VHL
Organism: Homo sapiens
Modification: phosphorylation
Evidence: text mining, prediction, high-throughput screens or automatic expansion of pathway diagrams; not curated as such by hand; the effect may be indirect
Protein name: von Hippel-Lindau disease tumor suppressor

Proteins and sites reported downstream:
1. TP53: Ser15 [REACH; PMID 23843721]